Cell cycle organisation > organelle division > mitochondrion and peroxisome division
Oryza alta, MapMan bin assignment (PLAZA 5.0)

Identifier: 13.6.2
Parent bin: Cell cycle organisation > organelle division
Child terms with annotated genes: Cell cycle organisation > organelle division > mitochondrion and peroxisome division > dynamin-like protein (DRP3) (4); Cell cycle organisation > organelle division > mitochondrion and peroxisome division > DRP3-recruiting factor (FIS1) (6); Cell cycle organisation > organelle division > mitochondrion and peroxisome division > mitochondrial fission factor (NETWORK/ELM1) (4); Cell cycle organisation > organelle division > mitochondrion and peroxisome division > peroxisomal fission factor (PEX11) (10); Cell cycle organisation > organelle division > mitochondrion and peroxisome division > PEX11-repression factor (FHA3) (3)

Cell cycle organisation > organelle division > mitochondrion and peroxisome division > dynamin-like protein (DRP3) (4):
GWHGAZTO006664, GWHGAZTO029166, GWHGAZTO058979, GWHGAZTO078855

Cell cycle organisation > organelle division > mitochondrion and peroxisome division > DRP3-recruiting factor (FIS1) (6):
GWHGAZTO074254, GWHGAZTO034565, GWHGAZTO083472, GWHGAZTO059284, GWHGAZTO024080, GWHGAZTO006950

Cell cycle organisation > organelle division > mitochondrion and peroxisome division > mitochondrial fission factor (NETWORK/ELM1) (4):
GWHGAZTO029467, GWHGAZTO070479, GWHGAZTO079145, GWHGAZTO018872

Cell cycle organisation > organelle division > mitochondrion and peroxisome division > peroxisomal fission factor (PEX11) (10):
GWHGAZTO085618, GWHGAZTO036714, GWHGAZTO030657, GWHGAZTO021798, GWHGAZTO080310, GWHGAZTO023607, GWHGAZTO002046, GWHGAZTO000154, GWHGAZTO023608, GWHGAZTO002047

Cell cycle organisation > organelle division > mitochondrion and peroxisome division > PEX11-repression factor (FHA3) (3):
GWHGAZTO026495, GWHGAZTO027512, GWHGAZTO076388
